Organism: Physcomitrium patens
Source: MapMan bin assignment (MapMan store resource 542)

Genes assigned to this bin (3):
- pp3c14_14340v3.1
- pp3c2_2740v3.1
- pp3c3_11180v3.1

MapMan bin: RNA biosynthesis > DNA-dependent RNA polymerase complexes > RNA polymerase V complex > subunit NRPE11
Identifier: 15.1.5.8
Parent bin: RNA biosynthesis > DNA-dependent RNA polymerase complexes > RNA polymerase V complex
